Organism: Akanthomyces lecanii. Proteins placed by automatic annotation (unreviewed entries).

Sub-pathway: phosphatidylethanolamine from CDP-diacylglycerol
Step 1 of 2: CDP-diacylglycerol--serine O-phosphatidyltransferase (EC 2.7.8.8). Genes: LLEC1_05429 (A0A179IT70)
  a CDP-1,2-diacyl-sn-glycerol + L-serine = a 1,2-diacyl-sn-glycero-3-phospho-L-serine + CMP + H(+) [RHEA:16913]
Step 2 of 2: phosphatidylserine decarboxylase (EC 4.1.1.65). Genes: PSD2 (LLEC1_05076, A0A179IIJ3)
  a 1,2-diacyl-sn-glycero-3-phospho-L-serine + H(+) = a 1,2-diacyl-sn-glycero-3-phosphoethanolamine + CO2 [RHEA:20828]

Not placed at a step:
Other members. Genes: LLEC1_02226 (A0A179I3P1)

Pathway: phosphatidylethanolamine biosynthesis (phospholipid metabolism) in Akanthomyces lecanii.
